Gut microbiome atlas model msp_0141: Exchange and demand reactions
Organism: Blautia massiliensis (metagenomic species pangenome msp_0141)
144 reactions.

Boundary reactions, boundary, both ways: Cl-; Cu2+; Mg; Ca2+; H2O; H2; Fe2+; fe3; L-Alanine; L-Arginine; L-Asparagine; L-Aspartate; L-Cysteine; L-Glutamate; L-Glutamine; L-Histidine; L-Isoleucine; L-Leucine; L-Lysine; L-Methionine; L-Phenylalanine; L-Threonine; L-Tryptophan; L-Tyrosine; L-Valine; Glycine; L-Proline; Mn2+; Co2+; Folate; H+; Zn2+; L-Serine.
Boundary reactions, boundary, enters the system: Sulfate; Phosphate; D-Glucose; Adenosine; AMP; Deoxyadenosine; Deoxycytidine; D-Ribose; Heme; HYXN; Inosine; LACT; L-Arabinose; Maltose; Niacin; Pyridoxal; Riboflavin; Sucrose; Thyminose; Uracil; Uridine; D-Arabinose; PAN; D-Fructose; D-Mannose; beta D-Galactose; Starch; Melibiose; Sulfite.
Boundary reactions, boundary, closed by default: NH3; Nitrite; O2; Amylotriose; BIOT; Cytidine; Cytosine; D-Alanine; Deoxyguanosine; Deoxyinosine; Deoxyuridine; D-Serine; Glycerol; GSH; Guanine; Homocysteine; L-Inositol; Ornithine; PPi; XAN; 5'-Deoxyadenosine; Calomide; Carnosine; Cbl; Citrate; Cys-Gly; Dulcose; Glycolaldehyde; Maltohexaose; Methanol; N-Acetyl-D-glucosamine; PM; Putrescine; Salicin; Sorbitol; Spermidine; Taurine; Thiamin; TRHL; Ursin; Oxidized glutathione; Adenine; Nicotinamide; 4-Hydroxybenzoate; D-Glutamate; N-Acetyl-D-mannosamine; Siroheme; Selenate; Menaquinone 7; 2-Demethylmenaquinone 8; Menaquinone 8; Ubiquinone-8; ABEE; Neu5Ac; indol; Nicotinamide ribonucleotide; 1,2-Diacyl-sn-glycerol dioctadecanoyl; L-Fucose; Arabinan; Linolenate; Amylose; Linoleate; Melitose; H2O2; N2.
Boundary reactions, boundary, leaves the system: Biomass; Butyrate; D-Lactate; Ethanol; Formate; L-Lactate; Propionate; CO2; Acetate; Succinate; H2S; Acetaldehyde; Choline; Acetoacetate; Formaldehyde; Fumarate; Isovaleric acid.